A KEGG organism pathway
Organism: Actinobacillus succinogenes (Prokaryotes > Bacteria > other Gammaproteobacteria > Actinobacillus)
The steps and any description are KEGG's general ones. This genome's genes are matched to them by orthology.

## Reaction sequence 1
Step 1: D-Glucuronate <=> D-Fructuronate (R01482, EC 5.3.1.12). Catalysed by glucuronate isomerase: Asuc_0145.
Step 2: D-Fructuronate <=> D-Mannonate. D-Mannonate + NAD+ <=> D-Fructuronate + NADH + H+ (R02454, EC 1.1.1.57). Catalysed by fructuronate reductase: Asuc_0371.
Step 3: D-Mannonate <=> 2-Dehydro-3-deoxy-D-gluconate. D-Mannonate <=> 2-Dehydro-3-deoxy-D-gluconate + H2O (R05606, EC 4.2.1.8). Catalysed by mannonate dehydratase: Asuc_0151, Asuc_0370.
Step 4: 2-Dehydro-3-deoxy-D-gluconate <=> 2-Dehydro-3-deoxy-6-phospho-D-gluconate. ATP + 2-Dehydro-3-deoxy-D-gluconate <=> ADP + 2-Dehydro-3-deoxy-6-phospho-D-gluconate (R01541, EC 2.7.1.45). Catalysed by 2-dehydro-3-deoxygluconokinase: Asuc_0153, Asuc_0373, Asuc_1167, Asuc_1472.
Step 5: 2-Dehydro-3-deoxy-6-phospho-D-gluconate <=> Pyruvate + D-Glyceraldehyde 3-phosphate. 2-Dehydro-3-deoxy-6-phospho-D-gluconate <=> D-Glyceraldehyde 3-phosphate + Pyruvate (R05605, EC 4.1.2.14). Catalysed by 2-dehydro-3-deoxyphosphogluconate aldolase / (4S)-4-hydroxy-2-oxoglutarate aldolase: Asuc_0152, Asuc_0374, Asuc_1471.

## Reaction sequence 2
Step 1: D-Galacturonate <=> D-Tagaturonate (R01983, EC 5.3.1.12). Catalysed by glucuronate isomerase: Asuc_0145.
Step 2: D-Tagaturonate => D-Altronate. D-Altronate + NAD+ <=> D-Tagaturonate + NADH + H+ (R02555, EC 1.1.1.58). Catalysed by tagaturonate reductase: Asuc_0155.
Step 3: D-Altronate => 2-Dehydro-3-deoxy-D-gluconate. D-Altronate <=> 2-Dehydro-3-deoxy-D-gluconate + H2O (R01540, EC 4.2.1.7). Catalysed by altronate hydrolase: Asuc_0154.
Step 4: 2-Dehydro-3-deoxy-D-gluconate <=> 2-Dehydro-3-deoxy-6-phospho-D-gluconate. Reaction R01541 (Asuc_0153, Asuc_0373, Asuc_1167, Asuc_1472), as in step 4 of reaction sequence 1.
Step 5: 2-Dehydro-3-deoxy-6-phospho-D-gluconate <=> Pyruvate + D-Glyceraldehyde 3-phosphate. Reaction R05605 (Asuc_0152, Asuc_0374, Asuc_1471), as in step 5 of reaction sequence 1.

## Further reactions
UDP-glucose <=> UDP-glucuronate. UDP-glucose + H2O + 2 NAD+ <=> UDP-glucuronate + 2 NADH + 2 H+ (R00286, EC 1.1.1.22). Catalysed by UDPglucose 6-dehydrogenase: Asuc_0055.
D-Xylulose <=> D-Xylulose 5-phosphate. ATP + D-Xylulose <=> ADP + D-Xylulose 5-phosphate (R01639, EC 2.7.1.17). Catalysed by xylulokinase: Asuc_0501.
D-Glucose 1-phosphate => UDP-glucose. UTP + D-Glucose 1-phosphate <=> Diphosphate + UDP-glucose (R00289, EC 2.7.7.9). Catalysed by UTP--glucose-1-phosphate uridylyltransferase: Asuc_0049.
L-Gulonate <=> D-Fructuronate. L-Gulonate + NAD+ <=> D-Fructuronate + NADH + H+ (R10848, EC 1.1.1.380). Catalysed by L-gulonate 5-dehydrogenase: Asuc_0369.
3-Dehydro-L-gulonate <=> (4R,5S)-4,5,6-Trihydroxy-2,3-dioxohexanoate. 3-Dehydro-L-gulonate + NAD+ <=> (4R,5S)-4,5,6-Trihydroxy-2,3-dioxohexanoate + NADH + H+ (R02637, EC 1.1.1.130). Catalysed by 3-dehydro-L-gulonate 2-dehydrogenase: Asuc_0268.
3-Dehydro-L-gulonate <=> (4R,5S)-4,5,6-Trihydroxy-2,3-dioxohexanoate. 3-Dehydro-L-gulonate + NADP+ <=> (4R,5S)-4,5,6-Trihydroxy-2,3-dioxohexanoate + NADPH + H+ (R02639, EC 1.1.1.130). Catalysed by 3-dehydro-L-gulonate 2-dehydrogenase: Asuc_0268.
3-Dehydro-L-gulonate => 3-Dehydro-L-gulonate 6-phosphate. 3-Dehydro-L-gulonate + ATP <=> 3-Dehydro-L-gulonate 6-phosphate + ADP (R07127, EC 2.7.1.53). Catalysed by L-xylulokinase: Asuc_0274, Asuc_0084.
3-Dehydro-L-gulonate 6-phosphate => L-Xylulose 5-phosphate. 3-Dehydro-L-gulonate 6-phosphate + H+ <=> L-Xylulose 5-phosphate + CO2 (R07125, EC 4.1.1.85). Catalysed by 3-dehydro-L-gulonate-6-phosphate decarboxylase: Asuc_0240.
L-Xylulose <=> L-Xylulose 5-phosphate. ATP + L-Xylulose <=> ADP + L-Xylulose 5-phosphate (R01901, EC 2.7.1.53). Catalysed by L-xylulokinase: Asuc_0274, Asuc_0084.
D-Xylose <=> D-Xylulose (R01432, EC 5.3.1.5). Catalysed by xylose isomerase: Asuc_0500.
Pectate => 4-(4-Deoxy-alpha-D-gluc-4-enuronosyl)-D-galacturonate. Pectate <=> 4-(4-Deoxy-alpha-D-gluc-4-enuronosyl)-D-galacturonate + Pectate (R02361, EC 4.2.2.9). Catalysed by pectate disaccharide-lyase: Asuc_1469.
4-(4-Deoxy-alpha-D-gluc-4-enuronosyl)-D-galacturonate => 5-Dehydro-4-deoxy-D-glucuronate. 4-(4-Deoxy-alpha-D-gluc-4-enuronosyl)-D-galacturonate <=> 2 5-Dehydro-4-deoxy-D-glucuronate (R04382, EC 4.2.2.6). Catalysed by oligogalacturonide lyase: Asuc_1467.
Digalacturonate => 4-Deoxy-L-threo-hex-4-enopyranuronate. Digalacturonate <=> 4-Deoxy-L-threo-hex-4-enopyranuronate + D-Galacturonate (R13198, EC 4.2.2.6). Catalysed by oligogalacturonide lyase: Asuc_1467.
4-Deoxy-L-threo-hex-4-enopyranuronate <=> 5-Dehydro-4-deoxy-D-glucuronate (R13196, EC 4.2.99.25). Catalysed by unsaturated pyranuronate lyase: Asuc_1470.
2-Dehydro-3-deoxy-D-gluconate <=> (4S)-4,6-Dihydroxy-2,5-dioxohexanoate. 2-Dehydro-3-deoxy-D-gluconate + NAD+ <=> (4S)-4,6-Dihydroxy-2,5-dioxohexanoate + NADH + H+ (R01542, EC 1.1.1.127). Catalysed by 2-dehydro-3-deoxy-D-gluconate 5-dehydrogenase: Asuc_1474.
D-Ribulose 5-phosphate <=> D-Xylulose 5-phosphate (R01529, EC 5.1.3.1). Catalysed by ribulose-phosphate 3-epimerase: Asuc_0218.
L-Arabinose <=> L-Ribulose (R01761, EC 5.3.1.4). Catalysed by L-arabinose isomerase: Asuc_0494.
L-Ribulose 5-phosphate <=> L-Xylulose 5-phosphate (R03244, EC 5.1.3.22). Catalysed by L-ribulose-5-phosphate 3-epimerase: Asuc_0235.
L-Ribulose 5-phosphate <=> D-Xylulose 5-phosphate (R05850, EC 5.1.3.4). Catalysed by L-ribulose-5-phosphate 4-epimerase: Asuc_0234.

Name of this pathway: Pentose and glucuronate interconversions - Actinobacillus succinogenes
KEGG pathway asu00040
Class: Metabolism > Carbohydrate metabolism

## Modules complete in this genome
Glucuronate degradation, glucuronate => pyruvate + glyceraldehyde-3P (M00061)
Galacturonate degradation, bacteria, galacturonate => pyruvate + glyceraldehyde-3P (M00631)
